XMP biosynthesis via de novo pathway in Thermoanaerobacter uzonensis DSM 18761

Class: Purine metabolism. Proteins placed by automatic annotation (unreviewed entries).

Sub-pathway: XMP from IMP
Step 1 of 1: IMP dehydrogenase (EC 1.1.1.205). Genes: guaB (SAMN02745195_00546, A0A1M4TZ60)
  IMP + NAD(+) + H2O = XMP + NADH + H(+) [RHEA:11708]
